Beta-alanine metabolism in Desmospora sp 8437
Subsystem of AGORA2 Desmospora sp 8437, a genome-scale metabolic model of Desmospora sp 8437, version 2.01. It holds 4 reactions and 5 genes.

- 4-Aminobutanal + Water + Nicotinamide adenine dinucleotide -> 4-Aminobutanoate + 2 proton + Nicotinamide adenine dinucleotide - reduced in the cytosol. Aminobutyraldehyde Dehydrogenase (EC 1.2.1.-, 1.2.1.19, 1.2.1.3), encoded by HMPREF9374_RS16225 or HMPREF9374_RS14375 or HMPREF9374_RS01075. Rhea 19108; KEGG R02549; MetaNetX MNXR95191.
- 4-Aminobutanal + Water + Nicotinamide adenine dinucleotide phosphate <-> 4-Aminobutanoate + 2 proton + Nicotinamide adenine dinucleotide phosphate - reduced in the cytosol. 4-Aminobutyraldehyde:nad[c]+ oxidoreductase (EC 1.2.1.3), encoded by HMPREF9374_RS14375 or HMPREF9374_RS01075 or HMPREF9374_RS16225. MetaNetX MNXR14923.
- L-aspartate + proton -> beta-alanine + Carbon dioxide in the cytosol. Aspartate 1-Decarboxylase (EC 4.1.1.11, 4.1.1.15), encoded by HMPREF9374_RS02180 or HMPREF9374_RS09225. Rhea 19500; KEGG R00489; MetaNetX MNXR96077.
- beta-Aminopropion aldehyde + Water + Nicotinamide adenine dinucleotide -> beta-alanine + 2 proton + Nicotinamide adenine dinucleotide - reduced in the cytosol. Beta-Aminopropion Aldehyde:NAD+ Oxidoreductase, encoded by HMPREF9374_RS14375 or HMPREF9374_RS01075 or HMPREF9374_RS16225. MetaNetX MNXR95891.